Chorismate biosynthesis in Ectopseudomonas guguanensis

Class: Metabolic intermediate biosynthesis. Proteins placed by automatic annotation (unreviewed entries).

Sub-pathway: chorismate from D-erythrose 4-phosphate and phosphoenolpyruvate
Step 1 of 7: 3-deoxy-7-phosphoheptulonate synthase (EC 2.5.1.54). Genes: SAMN05216213_107270 (A0A1H0WQX4), SAMN05216213_11362 (A0A1H0XDU4)
  D-erythrose 4-phosphate + phosphoenolpyruvate + H2O = 7-phospho-2-dehydro-3-deoxy-D-arabino-heptonate + phosphate [RHEA:14717]
Step 2 of 7: 3-dehydroquinate synthase (EC 4.2.3.4). Genes: aroB (SAMN05216213_105216, A0A1H0V819)
  7-phospho-2-dehydro-3-deoxy-D-arabino-heptonate = 3-dehydroquinate + phosphate [RHEA:21968]
Step 3 of 7: 3-dehydroquinate dehydratase (EC 4.2.1.10). Genes: aroQ (SAMN05216213_102333, A0A1H0NI45), aroQ (SAMN05216213_112125, A0A1H0XCA1)
  3-dehydroquinate = 3-dehydroshikimate + H2O [RHEA:21096]
Step 4 of 7: shikimate dehydrogenase (NADP(+)) (EC 1.1.1.25). Genes: aroE (SAMN05216213_108114, A0A1H0WXB1), aroE (SAMN05216213_112124, A0A1H0XCJ4)
  shikimate + NADP(+) = 3-dehydroshikimate + NADPH + H(+) [RHEA:17737]
Step 5 of 7: shikimate kinase (EC 2.7.1.71). Genes: aroK (SAMN05216213_105215, A0A1H0V8B2)
  shikimate + ATP = 3-phosphoshikimate + ADP + H(+) [RHEA:13121]
Step 6 of 7: 3-phosphoshikimate 1-carboxyvinyltransferase (EC 2.5.1.19). Genes: aroA (SAMN05216213_106212, A0A1H0W4W3)
  3-phosphoshikimate + phosphoenolpyruvate = 5-O-(1-carboxyvinyl)-3-phosphoshikimate + phosphate [RHEA:21256]
Step 7 of 7: chorismate synthase (EC 4.2.3.5). Genes: aroC (SAMN05216213_106171, A0A1H0W1H5)
  5-O-(1-carboxyvinyl)-3-phosphoshikimate = chorismate + phosphate [RHEA:21020]
